Organism: Saccharopolyspora shandongensis. Proteins placed by automatic annotation (unreviewed entries).

Sub-pathway: GMP from XMP (L-Gln route)
Step 1 of 1: GMP synthase (glutamine-hydrolyzing) (EC 6.3.5.2). Genes: guaA (SAMN05216215_101110, A0A1H3BNQ6)
  XMP + L-glutamine + ATP + H2O = GMP + L-glutamate + AMP + diphosphate + 2 H(+) [RHEA:11680]

Pathway: GMP biosynthesis (purine metabolism) in Saccharopolyspora shandongensis.
